Pyrimidine metabolism in Candidatus Mycoplasma haemominutum 'Birmingham 1'
Subsystem of Path2Models BMID000000142702, a genome-scale metabolic model of Candidatus Mycoplasma haemominutum 'Birmingham 1'. It holds 16 reactions and 16 genes.
The model assigns no subsystems; reactions are grouped by the KEGG pathway of their KEGG reaction, so a group may be only a fragment of its pathway. Arrows are two-way because the pipeline did not curate directions.

1. ATP:UMP phosphotransferase, EC 2.7.4.14, 2.7.4.22, 2.7.4.25, 2.7.4.4
   UDP + ADP ⇌ ATP + UMP(2-)  (intracellular)
   Genes: MHM_02740

2. UMP:diphosphate phospho-alpha-D-ribosyltransferase, EC 2.4.2.9
   uracil + 5-phosphoribosyl diphosphate ⇌ diphosphate(3-) + UMP(2-)  (intracellular)
   Genes: MHM_05370

3. UTP:RNA uridylyltransferase, EC 2.7.7.48, 2.7.7.52, 2.7.7.6
   diphosphate(3-) + A 3'-phosphopolynucleotide ⇌ UTP (3-) + A 3'-phosphopolynucleotide  (intracellular)
   Genes: MHM_01200 or MHM_02210 or MHM_03900

4. CTP:RNA cytidylyltransferase (DNA-directed), EC 2.7.7.48, 2.7.7.6
   A 3'-phosphopolynucleotide + CTP(3-) ⇌ diphosphate(3-) + A 3'-phosphopolynucleotide  (intracellular)
   Genes: MHM_01200 or MHM_02210 or MHM_03900

5. Deoxycytidine triphosphate:DNA deoxynucleotidyltransferase (DNA-directed), EC 2.7.7.7
   diphosphate(3-) + DNA ⇌ dCTP(3-) + DNA  (intracellular)
   Genes: MHM_01590 or MHM_01600 or MHM_01830 or MHM_05340

6. deoxythymidine triphosphate:DNA deoxynucleotidyltransferase (DNA-directed), EC 2.7.7.7
   diphosphate(3-) + DNA ⇌ dTTP(3-) + DNA  (intracellular)
   Genes: MHM_01590 or MHM_01600 or MHM_01830 or MHM_05340

7. UTP:ammonia ligase (ADP-forming), EC 6.3.4.2
   2 H(+) + CTP(3-) + ADP + phosphate ⇌ UTP (3-) + NH4(+) + ATP  (intracellular)
   Genes: MHM_01410

8. UTP:L-glutamine amido-ligase (ADP-forming), EC 6.3.4.2
   2 H(+) + CTP(3-) + ADP + L-glutamate + phosphate ⇌ UTP (3-) + H2O + ATP + L-glutamine zwitterion  (intracellular)
   Genes: MHM_01410

9. ATP:dTMP phosphotransferase, EC 2.7.4.12, 2.7.4.9
   dTDP + ADP ⇌ dTMP + ATP  (intracellular)
   Genes: MHM_05040

10. ATP:thymidine 5'-phosphotransferase, EC 2.7.1.21
   H(+) + dTMP + ADP ⇌ ATP + thymidine  (intracellular)
   Genes: MHM_00330

11. 2'-Deoxyuridine 5'-diphosphate:oxidized-thioredoxin 2'-oxidoreductase, EC 1.17.4.1
   thioredoxin + UDP ⇌ thioredoxin disulfide + H2O + dUDP  (intracellular)
   Genes: MHM_01650 or MHM_01670

12. ATP:dUMP phosphotransferase, EC 2.7.4.14, 2.7.4.22, 2.7.4.25, 2.7.4.4, 2.7.4.9, 2.7.4.-
   dUDP + ADP ⇌ dUMP + ATP  (intracellular)
   Genes: MHM_05040

13. ATP:deoxyuridine 5'-phosphotransferase, EC 2.7.1.21, 2.7.1.76
   H(+) + dUMP + ADP ⇌ ATP + 2'-deoxyuridine  (intracellular)
   Genes: MHM_00330

14. deoxyuridine:orthophosphate 2-deoxy-D-ribosyltransferase, EC 2.4.2.1, 2.4.2.2, 2.4.2.23, 2.4.2.4
   2'-deoxyuridine + phosphate ⇌ uracil + 2-deoxy-alpha-D-ribose 1-phosphate(2-)  (intracellular)
   Genes: MHM_00400

15. NADPH:oxidized-thioredoxin oxidoreductase, EC 1.6.4.5, 1.8.1.9
   H(+) + thioredoxin disulfide + NADPH ⇌ thioredoxin + NADP(+)  (intracellular)
   Genes: MHM_02500

16. 2'-Deoxycytidine diphosphate:oxidized-thioredoxin 2'-oxidoreductase, EC 1.17.4.1
   thioredoxin + CDP ⇌ thioredoxin disulfide + H2O + dCDP  (intracellular)
   Genes: MHM_01650 or MHM_01670